Organism: Acholeplasma laidlawii PG-8A. Proteins placed by automatic annotation (unreviewed entries).

Sub-pathway: L-valine from pyruvate
Step 4 of 4: branched-chain-amino-acid transaminase (EC 2.6.1.42). Genes: ilvE (ACL_1151, A9NHC0)
  L-leucine + 2-oxoglutarate = 4-methyl-2-oxopentanoate + L-glutamate [RHEA:18321]
  L-valine + 2-oxoglutarate = 3-methyl-2-oxobutanoate + L-glutamate [RHEA:24813]
  L-isoleucine + 2-oxoglutarate = (S)-3-methyl-2-oxopentanoate + L-glutamate [RHEA:24801]

Pathway: L-valine biosynthesis (amino-acid biosynthesis) in Acholeplasma laidlawii PG-8A.
